Pathway: Riboflavin metabolism - Epilithonimonas vandammei
KEGG pathway eva00740
Organism: Epilithonimonas vandammei (Prokaryotes > Bacteria > Bacteroidota > Epilithonimonas)
Derived from the reference map by orthology, which does not show that the pathway is active here.
Only part of this genome's gene assignments is listed here.
Class: Metabolism > Metabolism of cofactors and vitamins

## Reactions
GTP => 2,5-Diamino-6-(5-phospho-D-ribosylamino)pyrimidin-4(3H)-one. GTP + 4 H2O <=> Formate + 2,5-Diamino-6-(5-phospho-D-ribosylamino)pyrimidin-4(3H)-one + 2 Orthophosphate (R00425, EC 3.5.4.25). Catalysed by GTP cyclohydrolase II: ribA (EIB75_09630), ribA (EIB75_13960); 3,4-dihydroxy 2-butanone 4-phosphate synthase / GTP cyclohydrolase II: ribB (EIB75_14120).
2,5-Diamino-6-(5-phospho-D-ribosylamino)pyrimidin-4(3H)-one => 5-Amino-6-(5'-phosphoribosylamino)uracil. 2,5-Diamino-6-(5-phospho-D-ribosylamino)pyrimidin-4(3H)-one + H2O <=> 5-Amino-6-(5'-phosphoribosylamino)uracil + Ammonia (R03459, EC 3.5.4.26). Catalysed by diaminohydroxyphosphoribosylaminopyrimidine deaminase / 5-amino-6-(5-phosphoribosylamino)uracil reductase: ribD (EIB75_10395).
5-Amino-6-(5'-phosphoribosylamino)uracil => 5-Amino-6-(5'-phospho-D-ribitylamino)uracil. 5-Amino-6-(5'-phospho-D-ribitylamino)uracil + NADP+ <=> 5-Amino-6-(5'-phosphoribosylamino)uracil + NADPH + H+ (R03458, EC 1.1.1.193). Catalysed by diaminohydroxyphosphoribosylaminopyrimidine deaminase / 5-amino-6-(5-phosphoribosylamino)uracil reductase: ribD.
D-Ribulose 5-phosphate => L-3,4-Dihydroxybutan-2-one 4-phosphate. D-Ribulose 5-phosphate <=> L-3,4-Dihydroxybutan-2-one 4-phosphate + Formate (R07281, EC 4.1.99.12). Catalysed by 3,4-dihydroxy 2-butanone 4-phosphate synthase / GTP cyclohydrolase II: ribB.
Riboflavin => FMN. ATP + Riboflavin <=> ADP + FMN (R00549, EC 2.7.1.26). Catalysed by riboflavin kinase / FMN adenylyltransferase: EIB75_07480.
FMN => FAD. ATP + FMN <=> Diphosphate + FAD (R00161, EC 2.7.7.2). Catalysed by riboflavin kinase / FMN adenylyltransferase: EIB75_07480.
